Carbohydrate metabolism > oligosaccharide metabolism > galactinol synthase
Brachypodium distachyon, MapMan bin assignment (PLAZA 5.0)

Identifier: 3.4.1
Parent bin: Carbohydrate metabolism > oligosaccharide metabolism

Genes assigned to this bin (2):
- LOC100846042 (galactinol synthase 2)
- LOC100823302 (galactinol synthase 1)
